# Basal transcription factors - Natrialbaceae archaeon AArc-T1-2
KEGG pathway nara03022
Organism: Natrialbaceae archaeon AArc-T1-2 (Prokaryotes > Archaea > Methanobacteriota > Natrarchaeobaculum)
Projected from a reference pathway through KEGG orthologs, so not all of it need apply to this organism.
Class: Genetic Information Processing > Transcription

Genes:
QQ977_05550: TFIIB-type zinc ribbon-containing protein [K03124]
QQ977_05780: transcription initiation factor IIB [K03124]
QQ977_05970: transcription initiation factor IIB [K03124]
QQ977_06835: transcription initiation factor IIB family protein [K03124]
QQ977_10115: transcription initiation factor IIB [K03124]
QQ977_12945: transcription initiation factor IIB [K03124]
QQ977_13165: TFIIB-type zinc ribbon-containing protein [K03124]
QQ977_14840: TFIIB-type zinc ribbon-containing protein [K03124]
QQ977_15410: transcription initiation factor IIB [K03124]
QQ977_16760: transcription initiation factor IIB family protein [K03124]
QQ977_17120: transcription initiation factor IIB family protein [K03124]
QQ977_00195: TATA-box-binding protein [K03120]
tfe (QQ977_04120): transcription factor E [K03136]
QQ977_15400: DEAD/DEAH box helicase [K10843; EC 5.6.2.4]
QQ977_07475: ATP-dependent DNA helicase [K10844; EC 5.6.2.3]
QQ977_09950: ATP-dependent DNA helicase [K10844; EC 5.6.2.3]
